Pathway: Purine metabolism - Bacillus megaterium NBRC 15308 = ATCC 14581
KEGG pathway bmeg00230
Organism: Bacillus megaterium NBRC 15308 = ATCC 14581 (Prokaryotes > Bacteria > Bacilli > Priestia)
The steps and any description are KEGG's general ones. This genome's genes are matched to them by orthology.
Class: Metabolism > Nucleotide metabolism

De novo purine biosynthesis, PRPP + glutamine => IMP (module M00048, complete in this genome):
(1) 5-Phospho-alpha-D-ribose 1-diphosphate + L-Glutamine => 5-Phosphoribosylamine. 5-Phosphoribosylamine + Diphosphate + L-Glutamate <=> L-Glutamine + 5-Phospho-alpha-D-ribose 1-diphosphate + H2O (R01072, EC 2.4.2.14). Catalysed by amidophosphoribosyltransferase: purF (BG04_2568).
(2) 5-Phosphoribosylamine => 5'-Phosphoribosylglycinamide. ATP + 5-Phosphoribosylamine + Glycine <=> ADP + Orthophosphate + 5'-Phosphoribosylglycinamide (R04144, EC 6.3.4.13). Catalysed by phosphoribosylamine---glycine ligase: purD (BG04_2572).
(3) 5'-Phosphoribosylglycinamide => 5'-Phosphoribosyl-N-formylglycinamide. 10-Formyltetrahydrofolate + 5'-Phosphoribosylglycinamide <=> Tetrahydrofolate + 5'-Phosphoribosyl-N-formylglycinamide (R04325, EC 2.1.2.2). Catalysed by phosphoribosylglycinamide formyltransferase 1: purN (BG04_2570).
(4) 5'-Phosphoribosyl-N-formylglycinamide => 2-(Formamido)-N1-(5'-phosphoribosyl)acetamidine. ATP + 5'-Phosphoribosyl-N-formylglycinamide + L-Glutamine + H2O <=> ADP + Orthophosphate + 2-(Formamido)-N1-(5'-phosphoribosyl)acetamidine + L-Glutamate (R04463, EC 6.3.5.3). Catalysed by phosphoribosylformylglycinamidine synthase subunit PurS: purS (BG04_2565); phosphoribosylformylglycinamidine synthase subunit PurQ / glutaminase: purQ (BG04_2566); phosphoribosylformylglycinamidine synthase subunit PurL: purL (BG04_2567).
(5) 2-(Formamido)-N1-(5'-phosphoribosyl)acetamidine => Aminoimidazole ribotide. ATP + 2-(Formamido)-N1-(5'-phosphoribosyl)acetamidine <=> ADP + Orthophosphate + Aminoimidazole ribotide (R04208, EC 6.3.3.1). Catalysed by phosphoribosylformylglycinamidine cyclo-ligase: purM (BG04_2569).
(6) Aminoimidazole ribotide => 5-Carboxyamino-1-(5-phospho-D-ribosyl)imidazole. ATP + Aminoimidazole ribotide + HCO3- <=> ADP + Orthophosphate + 5-Carboxyamino-1-(5-phospho-D-ribosyl)imidazole (R07404, EC 6.3.4.18). Catalysed by 5-(carboxyamino)imidazole ribonucleotide synthase: purK (BG04_2562).
(7) 5-Carboxyamino-1-(5-phospho-D-ribosyl)imidazole <=> 1-(5-Phospho-D-ribosyl)-5-amino-4-imidazolecarboxylate (R07405, EC 5.4.99.18). Catalysed by 5-(carboxyamino)imidazole ribonucleotide mutase: purE (BG04_2561).
(8) 1-(5-Phospho-D-ribosyl)-5-amino-4-imidazolecarboxylate <=> 1-(5'-Phosphoribosyl)-5-amino-4-(N-succinocarboxamide)-imidazole. ATP + 1-(5-Phospho-D-ribosyl)-5-amino-4-imidazolecarboxylate + L-Aspartate <=> ADP + Orthophosphate + 1-(5'-Phosphoribosyl)-5-amino-4-(N-succinocarboxamide)-imidazole (R04591, EC 6.3.2.6). Catalysed by phosphoribosylaminoimidazole-succinocarboxamide synthase: purC (BG04_2564).
(9) 1-(5'-Phosphoribosyl)-5-amino-4-(N-succinocarboxamide)-imidazole <=> 1-(5'-Phosphoribosyl)-5-amino-4-imidazolecarboxamide. 1-(5'-Phosphoribosyl)-5-amino-4-(N-succinocarboxamide)-imidazole <=> Fumarate + 1-(5'-Phosphoribosyl)-5-amino-4-imidazolecarboxamide (R04559, EC 4.3.2.2). Catalysed by adenylosuccinate lyase: purB (BG04_2563).
(10) 1-(5'-Phosphoribosyl)-5-amino-4-imidazolecarboxamide => 1-(5'-Phosphoribosyl)-5-formamido-4-imidazolecarboxamide. 10-Formyltetrahydrofolate + 1-(5'-Phosphoribosyl)-5-amino-4-imidazolecarboxamide <=> Tetrahydrofolate + 1-(5'-Phosphoribosyl)-5-formamido-4-imidazolecarboxamide (R04560, EC 2.1.2.3). Catalysed by phosphoribosylaminoimidazolecarboxamide formyltransferase / IMP cyclohydrolase: purH (BG04_2571).
(11) 1-(5'-Phosphoribosyl)-5-formamido-4-imidazolecarboxamide <=> IMP. IMP + H2O <=> 1-(5'-Phosphoribosyl)-5-formamido-4-imidazolecarboxamide (R01127, EC 3.5.4.10). Catalysed by phosphoribosylaminoimidazolecarboxamide formyltransferase / IMP cyclohydrolase: purH.

Guanine ribonucleotide biosynthesis, IMP => GDP,GTP (module M00050, complete in this genome):
(1) IMP => Xanthosine 5'-phosphate. IMP + NAD+ + H2O <=> Xanthosine 5'-phosphate + NADH + H+ (R01130, EC 1.1.1.205). Catalysed by IMP dehydrogenase: guaB (BG04_2289).
(2) Xanthosine 5'-phosphate => GMP. ATP + Xanthosine 5'-phosphate + Ammonia <=> AMP + Diphosphate + GMP (R01230, EC 6.3.5.2). Catalysed by GMP synthase (glutamine-hydrolysing): guaA (BG04_2552). Alternatively: ATP + Xanthosine 5'-phosphate + L-Glutamine + H2O <=> AMP + Diphosphate + GMP + L-Glutamate (R01231, EC 6.3.5.2). Catalysed by GMP synthase (glutamine-hydrolysing): guaA.
(3) GMP <=> GDP. ATP + GMP <=> ADP + GDP (R00332, EC 2.7.4.8). Catalysed by guanylate kinase: gmk (BG04_1161).
(4) GDP <=> GTP. ATP + GDP <=> ADP + GTP (R00330, EC 2.7.4.6). Catalysed by nucleoside-diphosphate kinase: ndk (BG04_1246).

Adenine ribonucleotide biosynthesis, IMP => ADP,ATP (module M00049, complete in this genome):
(1) IMP => N6-(1,2-Dicarboxyethyl)-AMP. GTP + IMP + L-Aspartate <=> GDP + Orthophosphate + N6-(1,2-Dicarboxyethyl)-AMP (R01135, EC 6.3.4.4). Catalysed by adenylosuccinate synthase: purA (BG04_2254).
(2) N6-(1,2-Dicarboxyethyl)-AMP => AMP. N6-(1,2-Dicarboxyethyl)-AMP <=> Fumarate + AMP (R01083, EC 4.3.2.2). Catalysed by adenylosuccinate lyase: purB.
(3) AMP <=> ADP. ATP + AMP <=> 2 ADP (R00127, EC 2.7.4.3). Catalysed by adenylate kinase: adk (BG04_2431).
(4) ADP <=> ATP. ATP + NDP <=> ADP + Nucleoside triphosphate (R00331, EC 2.7.4.6). Catalysed by nucleoside-diphosphate kinase: ndk.

Deoxyribonucleotide biosynthesis, ADP/GDP/CDP/UDP => dATP/dGTP/dCTP/dUTP (module M00053, complete in this genome):
(1) ADP => dADP. dADP + Thioredoxin disulfide + H2O <=> Thioredoxin + ADP (R02017, EC 1.17.4.1). Catalysed by ribonucleoside-diphosphate reductase alpha chain: BG04_1397, BG04_1398, BG04_1875; ribonucleoside-diphosphate reductase beta chain: nrdB (BG04_1874).
(2) dADP <=> dATP. ATP + dADP <=> ADP + dATP (R01137, EC 2.7.4.6). Catalysed by nucleoside-diphosphate kinase: ndk.
(3) New starting compound: GDP => dGDP. dGDP + Thioredoxin disulfide + H2O <=> GDP + Thioredoxin (R02019, EC 1.17.4.1). Catalysed by ribonucleoside-diphosphate reductase alpha chain: BG04_1397, BG04_1398, BG04_1875; ribonucleoside-diphosphate reductase beta chain: nrdB.
(4) dGDP <=> dGTP. ATP + dGDP <=> ADP + dGTP (R01857, EC 2.7.4.6). Catalysed by nucleoside-diphosphate kinase: ndk.
(5) New starting compound: CDP => dCDP. dCDP + Thioredoxin disulfide + H2O <=> Thioredoxin + CDP (R02024, EC 1.17.4.1). Catalysed by ribonucleoside-diphosphate reductase alpha chain: BG04_1397, BG04_1398, BG04_1875; ribonucleoside-diphosphate reductase beta chain: nrdB.
(6) dCDP => dCTP. ATP + dCDP <=> ADP + dCTP (R02326, EC 2.7.4.6). Catalysed by nucleoside-diphosphate kinase: ndk.
(7) New starting compound: UDP => dUDP. dUDP + Thioredoxin disulfide + H2O <=> Thioredoxin + UDP (R02018, EC 1.17.4.1). Catalysed by ribonucleoside-diphosphate reductase alpha chain: BG04_1397, BG04_1398, BG04_1875; ribonucleoside-diphosphate reductase beta chain: nrdB.
(8) dUDP => dUTP. ATP + dUDP <=> ADP + dUTP (R02331, EC 2.7.4.6). Catalysed by nucleoside-diphosphate kinase: ndk.

Purine degradation, xanthine => urea (module M00546, partly present):
(1) Xanthine => Urate. Reaction R02103 or R02107. No gene is listed for this step.
(2) Urate => 5-Hydroxyisourate. Urate + NADH + H+ + Oxygen <=> 5-Hydroxyisourate + NAD+ + H2O (R09514, EC 1.14.13.113). Catalysed by FAD-dependent urate hydroxylase: BG04_4208.
(3) 5-Hydroxyisourate => 5-Hydroxy-2-oxo-4-ureido-2,5-dihydro-1H-imidazole-5-carboxylate. 5-Hydroxyisourate + H2O <=> 5-Hydroxy-2-oxo-4-ureido-2,5-dihydro-1H-imidazole-5-carboxylate (R06601, EC 3.5.2.17). Catalysed by 5-hydroxyisourate hydrolase: uraH (BG04_4969).
(4) 5-Hydroxy-2-oxo-4-ureido-2,5-dihydro-1H-imidazole-5-carboxylate => (S)-Allantoin. 5-Hydroxy-2-oxo-4-ureido-2,5-dihydro-1H-imidazole-5-carboxylate <=> (S)-Allantoin + CO2 (R06604, EC 4.1.1.97). Catalysed by 2-oxo-4-hydroxy-4-carboxy-5-ureidoimidazoline decarboxylase: uraD (BG04_4968).
(5) (S)-Allantoin <=> Allantoate. (S)-Allantoin + H2O <=> Allantoate (R02425, EC 3.5.2.5). Catalysed by allantoinase: allB (BG04_4358).
(6) Allantoate <=> Urea. Reaction R02422. No gene is listed for this step.

Adenine ribonucleotide degradation, AMP => Urate (module M00958, partly present):
(1) AMP => IMP. Reaction R00181. No gene is listed for this step.
(2) IMP => Inosine. IMP + H2O <=> Inosine + Orthophosphate (R01126, EC 3.1.3.5). Catalysed by 5'-nucleotidase: BG04_909; 2',3'-cyclic-nucleotide 2'-phosphodiesterase / 3'-nucleotidase / 5'-nucleotidase: BG04_5167.
(3) From the substrate of step 1: AMP => Adenosine. AMP + H2O <=> Adenosine + Orthophosphate (R00183, EC 3.1.3.5). Catalysed by 5'-nucleotidase: BG04_909; 2',3'-cyclic-nucleotide 2'-phosphodiesterase / 3'-nucleotidase / 5'-nucleotidase: BG04_5167.
(4) Adenosine => Inosine. Adenosine + H2O <=> Inosine + Ammonia (R01560, EC 3.5.4.4). Catalysed by purine-nucleoside/S-methyl-5'-thioadenosine phosphorylase / adenosine deaminase: BG04_1186.
(5) Inosine <=> Hypoxanthine. Inosine + Orthophosphate <=> Hypoxanthine + alpha-D-Ribose 1-phosphate (R01863, EC 2.4.2.1). Catalysed by purine-nucleoside phosphorylase: BG04_1312; purine-nucleoside phosphorylase: deoD (BG04_940); purine-nucleoside/S-methyl-5'-thioadenosine phosphorylase / adenosine deaminase: BG04_1186.
(6) Hypoxanthine => Xanthine. Reaction R01768 or R01769. No gene is listed for this step.
(7) Xanthine => Urate. Reaction R02103 or R02107. No gene is listed for this step.

Guanine ribonucleotide degradation, GMP => Urate (module M00959, partly present):
(1) GMP => Guanosine. GMP + H2O <=> Guanosine + Orthophosphate (R01227, EC 3.1.3.5). Catalysed by 5'-nucleotidase: BG04_909; 2',3'-cyclic-nucleotide 2'-phosphodiesterase / 3'-nucleotidase / 5'-nucleotidase: BG04_5167.
(2) Guanosine <=> Guanine. Guanosine + Orthophosphate <=> Guanine + alpha-D-Ribose 1-phosphate (R02147, EC 2.4.2.1). Catalysed by purine-nucleoside phosphorylase: BG04_1312; purine-nucleoside phosphorylase: deoD; purine-nucleoside/S-methyl-5'-thioadenosine phosphorylase / adenosine deaminase: BG04_1186.
(3) Guanine => Xanthine. Reaction R01676. No gene is listed for this step.
(4) Xanthine => Urate. Reaction R02103 or R02107. No gene is listed for this step.

Further reactions:
  D-Ribose 5-phosphate => 5-Phospho-alpha-D-ribose 1-diphosphate. ATP + D-Ribose 5-phosphate <=> AMP + 5-Phospho-alpha-D-ribose 1-diphosphate (R01049, EC 2.7.6.1). Catalysed by ribose-phosphate pyrophosphokinase: prs (BG04_2345).
  1-(5'-Phosphoribosyl)-5-amino-4-imidazolecarboxamide <=> 5-Amino-4-imidazolecarboxyamide. 1-(5'-Phosphoribosyl)-5-amino-4-imidazolecarboxamide + Diphosphate <=> 5-Amino-4-imidazolecarboxyamide + 5-Phospho-alpha-D-ribose 1-diphosphate (R04378, EC 2.4.2.7). Catalysed by adenine phosphoribosyltransferase: apt (BG04_1624).
  Adenine => Hypoxanthine. Adenine + H2O <=> Hypoxanthine + Ammonia (R01244, EC 3.5.4.2). Catalysed by adenine deaminase: BG04_2574, ade (BG04_2659).
  Hypoxanthine => IMP. IMP + Diphosphate <=> Hypoxanthine + 5-Phospho-alpha-D-ribose 1-diphosphate (R01132, EC 2.4.2.8). Catalysed by hypoxanthine phosphoribosyltransferase: hpt (BG04_2364).
  Adenine <=> Deoxyadenosine. Deoxyadenosine + Orthophosphate <=> Adenine + 2-Deoxy-D-ribose 1-phosphate (R02557, EC 2.4.2.1). Catalysed by purine-nucleoside phosphorylase: BG04_1312; purine-nucleoside phosphorylase: deoD.
  Deoxyadenosine => dAMP. ATP + Deoxyadenosine <=> ADP + dAMP (R02089, EC 2.7.1.76). Catalysed by deoxyadenosine/deoxycytidine kinase: dck (BG04_2295).
  dAMP <=> dADP. ATP + dAMP <=> ADP + dADP (R01547, EC 2.7.4.3). Catalysed by adenylate kinase: adk.
  dAMP <=> Deoxyadenosine. dAMP + H2O <=> Deoxyadenosine + Orthophosphate (R02088, EC 3.1.3.5). Catalysed by 5'-nucleotidase: BG04_909; 2',3'-cyclic-nucleotide 2'-phosphodiesterase / 3'-nucleotidase / 5'-nucleotidase: BG04_5167.
  Deoxyinosine <=> Hypoxanthine. Deoxyinosine + Orthophosphate <=> Hypoxanthine + 2-Deoxy-D-ribose 1-phosphate (R02748, EC 2.4.2.1). Catalysed by purine-nucleoside phosphorylase: BG04_1312; purine-nucleoside phosphorylase: deoD.
  AMP <=> Adenine. AMP + Diphosphate <=> Adenine + 5-Phospho-alpha-D-ribose 1-diphosphate (R00190, EC 2.4.2.7). Catalysed by adenine phosphoribosyltransferase: apt.
  Adenosine <=> Adenine. Adenosine + Orthophosphate <=> Adenine + alpha-D-Ribose 1-phosphate (R01561, EC 2.4.2.1). Catalysed by purine-nucleoside phosphorylase: BG04_1312; purine-nucleoside phosphorylase: deoD; purine-nucleoside/S-methyl-5'-thioadenosine phosphorylase / adenosine deaminase: BG04_1186.
  Xanthine => Xanthosine 5'-phosphate. Xanthosine 5'-phosphate + Diphosphate <=> Xanthine + 5-Phospho-alpha-D-ribose 1-diphosphate (R02142, EC 2.4.2.22, 2.4.2.8). Catalysed by hypoxanthine phosphoribosyltransferase: hpt; xanthine phosphoribosyltransferase: xpt (BG04_3742).
  Xanthosine 5'-phosphate => Xanthosine. Xanthosine 5'-phosphate + H2O <=> Xanthosine + Orthophosphate (R02719, EC 3.1.3.5). Catalysed by 5'-nucleotidase: BG04_909; 2',3'-cyclic-nucleotide 2'-phosphodiesterase / 3'-nucleotidase / 5'-nucleotidase: BG04_5167.
  Xanthosine <=> Xanthine. Xanthosine + Orthophosphate <=> Xanthine + alpha-D-Ribose 1-phosphate (R02297, EC 2.4.2.1). Catalysed by purine-nucleoside phosphorylase: BG04_1312; purine-nucleoside phosphorylase: deoD.
  Allantoate => (S)-Ureidoglycine. Allantoate + H2O <=> (S)-Ureidoglycine + Ammonia + CO2 (R02423, EC 3.5.3.9). Catalysed by allantoate deiminase: BG04_5537.
  Urea => HCO3- + Ammonia. Urea + 2 H2O <=> HCO3- + 2 Ammonia (R13420, EC 3.5.1.5). Catalysed by urease subunit alpha: ureC (BG04_5492); urease subunit beta: ureB (BG04_5493); urease subunit gamma: ureA (BG04_5494).
  (S)-Ureidoglycine => Glycine + Oxalureate. (S)-Ureidoglycine + Glyoxylate <=> Glycine + Oxalureate (R10908, EC 2.6.1.112). Catalysed by (S)-ureidoglycine---glyoxylate transaminase: pucG (BG04_5536).
  P1,P4-Bis(5'-adenosyl)tetraphosphate => ADP. P1,P4-Bis(5'-adenosyl)tetraphosphate + H2O <=> 2 ADP (R00125, EC 3.6.1.41). Catalysed by bis(5'-nucleosyl)-tetraphosphatase (symmetrical): BG04_1573.
  3',5'-Cyclic AMP => AMP. 3',5'-Cyclic AMP + H2O <=> AMP (R00191, EC 3.1.4.53). Catalysed by 3',5'-cyclic-AMP phosphodiesterase: BG04_413.
  Guanine => GMP. GMP + Diphosphate <=> Guanine + 5-Phospho-alpha-D-ribose 1-diphosphate (R01229, EC 2.4.2.22, 2.4.2.8). Catalysed by hypoxanthine phosphoribosyltransferase: hpt; xanthine phosphoribosyltransferase: xpt.
  dGTP => dGMP. dGTP + H2O <=> dGMP + Diphosphate (R01855, EC 3.6.1.-). Catalysed by XTP/dITP diphosphohydrolase: rdgB (BG04_1694).
  dGMP <=> Deoxyguanosine. dGMP + H2O <=> Deoxyguanosine + Orthophosphate (R01968, EC 3.1.3.5). Catalysed by 5'-nucleotidase: BG04_909; 2',3'-cyclic-nucleotide 2'-phosphodiesterase / 3'-nucleotidase / 5'-nucleotidase: BG04_5167.
  Deoxyguanosine <=> dGMP. ATP + Deoxyguanosine <=> ADP + dGMP (R01967, EC 2.7.1.113). Catalysed by deoxyguanosine kinase: BG04_2296.
  dGMP <=> dGDP. ATP + dGMP <=> ADP + dGDP (R02090, EC 2.7.4.8). Catalysed by guanylate kinase: gmk.
  N6-Succino-2-amino-2'-deoxyadenylate => dZMP. N6-Succino-2-amino-2'-deoxyadenylate <=> dZMP + Fumarate (R12851, EC 4.3.2.2). Catalysed by adenylosuccinate lyase: purB.
  dZMP => dZDP. dZMP + ATP <=> dZDP + ADP (R12852, EC 2.7.4.8). Catalysed by guanylate kinase: gmk.
  dZDP => dZTP. dZDP + ATP <=> dZTP + ADP (R12853, EC 2.7.4.6). Catalysed by nucleoside-diphosphate kinase: ndk.
  Deoxyguanosine <=> Guanine. Deoxyguanosine + Orthophosphate <=> Guanine + 2-Deoxy-D-ribose 1-phosphate (R01969, EC 2.4.2.1). Catalysed by purine-nucleoside phosphorylase: BG04_1312; purine-nucleoside phosphorylase: deoD.
  GTP => Guanosine 3'-diphosphate 5'-triphosphate. ATP + GTP <=> AMP + Guanosine 3'-diphosphate 5'-triphosphate (R00429, EC 2.7.6.5). Catalysed by GTP diphosphokinase / guanosine-3',5'-bis(diphosphate) 3'-diphosphatase: BG04_1623; GTP pyrophosphokinase: yjbM (BG04_3019).
  Guanosine 3'-diphosphate 5'-triphosphate <=> Guanosine 3',5'-bis(diphosphate). Guanosine 3'-diphosphate 5'-triphosphate + H2O <=> Guanosine 3',5'-bis(diphosphate) + Orthophosphate (R03409, EC 3.6.1.11, 3.6.1.40). Catalysed by exopolyphosphatase / guanosine-5'-triphosphate,3'-diphosphate pyrophosphatase: BG04_3613.
  Guanosine 3',5'-bis(diphosphate) <=> GDP. Guanosine 3',5'-bis(diphosphate) + H2O <=> GDP + Diphosphate (R00336, EC 3.1.7.2). Catalysed by GTP diphosphokinase / guanosine-3',5'-bis(diphosphate) 3'-diphosphatase: BG04_1623; guanosine-3',5'-bis(diphosphate) 3'-pyrophosphohydrolase: BG04_4799.
  ITP => IDP. ITP + H2O <=> IDP + Orthophosphate (R00719, EC 3.6.1.73). Catalysed by inosine/xanthosine triphosphatase: BG04_1820.
  IDP <=> ITP. ATP + IDP <=> ADP + ITP (R00722, EC 2.7.4.6). Catalysed by nucleoside-diphosphate kinase: ndk.
  ITP => IMP. ITP + H2O <=> IMP + Diphosphate (R00720, EC 3.6.1.66). Catalysed by XTP/dITP diphosphohydrolase: rdgB.
  ADP-ribose => D-Ribose 5-phosphate. ADP-ribose + H2O <=> AMP + D-Ribose 5-phosphate (R01054, EC 3.6.1.13, 3.6.1.-). Catalysed by ADP-ribose diphosphatase: nudF (BG04_1318).
  alpha-D-Ribose 1-phosphate <=> D-Ribose 5-phosphate (R01057, EC 5.4.2.2, 5.4.2.7). Catalysed by phosphoglucomutase: pgcA (BG04_2826); phosphopentomutase: deoB (BG04_1313).
  XTP => Xanthosine 5'-phosphate. XTP + H2O <=> Xanthosine 5'-phosphate + Diphosphate (R02720, EC 3.6.1.66). Catalysed by XTP/dITP diphosphohydrolase: rdgB.
  dIDP <=> dITP. ATP + dIDP <=> ADP + dITP (R03530, EC 2.7.4.6). Catalysed by nucleoside-diphosphate kinase: ndk.
  dITP => 2'-Deoxyinosine 5'-phosphate. dITP + H2O <=> 2'-Deoxyinosine 5'-phosphate + Diphosphate (R03531, EC 3.6.1.66). Catalysed by XTP/dITP diphosphohydrolase: rdgB.
  2',3'-Cyclic AMP => 3'-AMP. 2',3'-Cyclic AMP + H2O <=> 3'-AMP (R03537, EC 3.1.4.16). Catalysed by 2',3'-cyclic-nucleotide 2'-phosphodiesterase / 3'-nucleotidase / 5'-nucleotidase: BG04_5167; 2',3'-cyclic-nucleotide 2'-phosphodiesterase: BG04_1034.
  3'-AMP => Adenosine. 3'-AMP + H2O <=> Adenosine + Orthophosphate (R01562, EC 3.1.3.6). Catalysed by 2',3'-cyclic-nucleotide 2'-phosphodiesterase / 3'-nucleotidase / 5'-nucleotidase: BG04_5167.
  2',3'-Cyclic GMP => Guanosine 3'-phosphate. 2',3'-Cyclic GMP + H2O <=> Guanosine 3'-phosphate (R05135, EC 3.1.4.16). Catalysed by 2',3'-cyclic-nucleotide 2'-phosphodiesterase / 3'-nucleotidase / 5'-nucleotidase: BG04_5167; 2',3'-cyclic-nucleotide 2'-phosphodiesterase: BG04_1034.
  Guanosine 3'-phosphate => Guanosine. Guanosine 3'-phosphate + H2O <=> Guanosine + Orthophosphate (R02148, EC 3.1.3.6). Catalysed by 2',3'-cyclic-nucleotide 2'-phosphodiesterase / 3'-nucleotidase / 5'-nucleotidase: BG04_5167.
  Sulfate => Adenylyl sulfate. ATP + Sulfate <=> Diphosphate + Adenylyl sulfate (R00529, EC 2.7.7.4). Catalysed by sulfate adenylyltransferase: sat (BG04_1918).
  Adenylyl sulfate => 3'-Phosphoadenylyl sulfate. ATP + Adenylyl sulfate <=> ADP + 3'-Phosphoadenylyl sulfate (R00509, EC 2.7.1.25). Catalysed by adenylylsulfate kinase: cysC (BG04_1917).

Modules complete in this genome:
  De novo purine biosynthesis, PRPP + glutamine => IMP (M00048)
  Adenine ribonucleotide biosynthesis, IMP => ADP,ATP (M00049)
  Guanine ribonucleotide biosynthesis, IMP => GDP,GTP (M00050)
  Deoxyribonucleotide biosynthesis, ADP/GDP/CDP/UDP => dATP/dGTP/dCTP/dUTP (M00053)
  PRPP biosynthesis, ribose-5P => PRPP (M00005)
